MapMan bin: Secondary metabolism > terpenoids > methylerythritol phosphate (MEP) pathway > 1-deoxy-D-xylulose 5-phosphate reductase (DXR)
Species: Brassica rapa
Database: MapMan bin assignment (PLAZA 5.0)
Identifier: 9.1.2.3
Parent bin: Secondary metabolism > terpenoids > methylerythritol phosphate (MEP) pathway

Genes assigned to this bin (2):
- BraA06t25902Z
- BraA09t36436Z
